MapMan bin: Chromatin organisation > post-translational histone modification > histone methylation > JmjC-domain histone demethylase activities > histone demethylase (PKDM12)
Species: Arabidopsis thaliana
Database: MapMan bin assignment (MapMan store resource 532)
Identifier: 12.3.1.4.9
Parent bin: Chromatin organisation > post-translational histone modification > histone methylation > JmjC-domain histone demethylase activities

Genes assigned to this bin (2):
- AT5G19840 (2-oxoglutarate (2OG) and Fe(II)-dependent oxygenase superfamily protein)
- JMJD5 (2-oxoglutarate (2OG) and Fe(II)-dependent oxygenase superfamily protein)
